Organism: Aegilops tauschii
Source: MapMan bin assignment (PLAZA 5.0)

Polyketide/acetate pathway (5):
AET1Gv20369200, AET3Gv20687100, AET3Gv20895300, AET3Gv21106200, AET6Gv20957100

Anthocyanidins (3):
AET3Gv20560400, AET4Gv20554500, AET6Gv20007600

Chalcones (8):
AET0Gv20073000 AET1Gv20008800 AET1Gv20067200 AET1Gv20084000 AET2Gv20047600 AET2Gv20056200 AET2Gv21165300 AET3Gv20618900

Flavanones (1):
AET5Gv21103100

Flavones (2):
AET4Gv20809600, AET2Gv20881200

Dihydroflavonols (3):
AET1Gv21041800 AET2Gv21086200 AET7Gv20999800

Flavonols (2):
AET6Gv20815800, AET4Gv20805500

Flavonol glycosides (6):
AET7Gv20005900, AET1Gv20043800, AET2Gv20327300, AET7Gv21335300, AET7Gv20390400, AET7Gv20534100

Aurones (6):
AET2Gv21033600, AET2Gv21034600, AET3Gv20743300, AET4Gv20863200, AET4Gv20866000, AET6Gv20106500

Isoflavonoids (1):
AET7Gv20981700

MapMan bin: Secondary metabolism > phenolics > flavonoid biosynthesis
Identifier: 9.2.2
Parent bin: Secondary metabolism > phenolics
Child terms with annotated genes: Secondary metabolism > phenolics > flavonoid biosynthesis > polyketide/acetate pathway (5); Secondary metabolism > phenolics > flavonoid biosynthesis > anthocyanidins (3); Secondary metabolism > phenolics > flavonoid biosynthesis > chalcones (8); Secondary metabolism > phenolics > flavonoid biosynthesis > flavanones (1); Secondary metabolism > phenolics > flavonoid biosynthesis > flavones (2); Secondary metabolism > phenolics > flavonoid biosynthesis > dihydroflavonols (3); Secondary metabolism > phenolics > flavonoid biosynthesis > flavonols (2); Secondary metabolism > phenolics > flavonoid biosynthesis > flavonol glycosides (6); Secondary metabolism > phenolics > flavonoid biosynthesis > aurones (6); Secondary metabolism > phenolics > flavonoid biosynthesis > isoflavonoids (1)
